Folate biosynthesis - Rhodoferax sp. WC2427
KEGG pathway rhof00790
Organism: Rhodoferax sp. WC2427 (Prokaryotes > Bacteria > Betaproteobacteria > Rhodoferax)
Projected from a reference pathway through KEGG orthologs, so not all of it need apply to this organism.
Class: Metabolism > Metabolism of cofactors and vitamins

## Tetrahydrofolate biosynthesis, GTP => THF (module M00126, complete in this genome)
(1) GTP => Formamidopyrimidine nucleoside triphosphate. GTP + H2O <=> Formamidopyrimidine nucleoside triphosphate (R00428, EC 3.5.4.16). Catalysed by GTP cyclohydrolase IA: folE (AB3G31_07675).
(2) Formamidopyrimidine nucleoside triphosphate => 2,5-Diaminopyrimidine nucleoside triphosphate. Formamidopyrimidine nucleoside triphosphate + H2O <=> 2,5-Diaminopyrimidine nucleoside triphosphate + Formate (R05046, EC 3.5.4.16). Catalysed by GTP cyclohydrolase IA: folE.
(3) 2,5-Diaminopyrimidine nucleoside triphosphate <=> 2,5-Diamino-6-(5'-triphosphoryl-3',4'-trihydroxy-2'-oxopentyl)-amino-4-oxopyrimidine (R05048, EC 3.5.4.16). Catalysed by GTP cyclohydrolase IA: folE.
(4) 2,5-Diamino-6-(5'-triphosphoryl-3',4'-trihydroxy-2'-oxopentyl)-amino-4-oxopyrimidine => 7,8-Dihydroneopterin 3'-triphosphate. 7,8-Dihydroneopterin 3'-triphosphate + H2O <=> 2,5-Diamino-6-(5'-triphosphoryl-3',4'-trihydroxy-2'-oxopentyl)-amino-4-oxopyrimidine (R04639, EC 3.5.4.16). Catalysed by GTP cyclohydrolase IA: folE.
(5) 7,8-Dihydroneopterin 3'-triphosphate => Dihydroneopterin phosphate. 7,8-Dihydroneopterin 3'-triphosphate + H2O <=> Dihydroneopterin phosphate + Diphosphate (R04638, EC 3.6.1.67). Catalysed by dihydroneopterin triphosphate diphosphatase: nudB (AB3G31_08335).
(6) Dihydroneopterin phosphate => 7,8-Dihydroneopterin. Reaction R04621. No gene is listed for this step.
Alternative to steps 5-6: 7,8-Dihydroneopterin 3'-triphosphate => 7,8-Dihydroneopterin. 7,8-Dihydroneopterin 3'-triphosphate + 3 H2O <=> 7,8-Dihydroneopterin + 3 Orthophosphate (R04620, EC 3.1.3.1). Catalysed by alkaline phosphatase D: AB3G31_08350.
(7) 7,8-Dihydroneopterin => 6-(Hydroxymethyl)-7,8-dihydropterin. 7,8-Dihydroneopterin <=> Glycolaldehyde + 6-(Hydroxymethyl)-7,8-dihydropterin (R03504, EC 4.1.2.25). Catalysed by 7,8-dihydroneopterin aldolase/epimerase/oxygenase: AB3G31_18750.
(8) 6-(Hydroxymethyl)-7,8-dihydropterin => 6-Hydroxymethyl-7,8-dihydropterin diphosphate. ATP + 6-(Hydroxymethyl)-7,8-dihydropterin <=> AMP + 6-Hydroxymethyl-7,8-dihydropterin diphosphate (R03503, EC 2.7.6.3). Catalysed by 2-amino-4-hydroxy-6-hydroxymethyldihydropteridine diphosphokinase: folK (AB3G31_07335).
(9) From the product of step 7: 6-(Hydroxymethyl)-7,8-dihydropterin => Dihydropteroate. 6-(Hydroxymethyl)-7,8-dihydropterin + 4-Aminobenzoate <=> Dihydropteroate + H2O (R03066, EC 2.5.1.15). Catalysed by dihydropteroate synthase: folP (AB3G31_05260).
(10) From the product of step 8: 6-Hydroxymethyl-7,8-dihydropterin diphosphate => Dihydropteroate. 6-Hydroxymethyl-7,8-dihydropterin diphosphate + 4-Aminobenzoate <=> Diphosphate + Dihydropteroate (R03067, EC 2.5.1.15). Catalysed by dihydropteroate synthase: folP.
(11) Dihydropteroate => Dihydrofolate. ATP + Dihydropteroate + L-Glutamate <=> ADP + Orthophosphate + Dihydrofolate (R02237, EC 6.3.2.12, 6.3.2.17). Catalysed by dihydrofolate synthase / folylpolyglutamate synthase: folC (AB3G31_04045).
(12) Dihydrofolate <=> Tetrahydrofolate. Tetrahydrofolate + NAD+ <=> Dihydrofolate + NADH + H+ (R00936, EC 1.5.1.3). Catalysed by dihydrofolate reductase: AB3G31_06725. Alternatively: Tetrahydrofolate + NADP+ <=> Dihydrofolate + NADPH + H+ (R00939, EC 1.5.1.3). Catalysed by dihydrofolate reductase: AB3G31_06725.

## PreQ1 biosynthesis, GTP => 7-Aminomethyl-7-deazaguanine (module M00988, complete in this genome)
(1) GTP => Formamidopyrimidine nucleoside triphosphate. Reaction R00428 (folE), as in step 1 of module M00126.
(2) Formamidopyrimidine nucleoside triphosphate => 2,5-Diaminopyrimidine nucleoside triphosphate. Reaction R05046 (folE), as in step 2 of module M00126.
(3) 2,5-Diaminopyrimidine nucleoside triphosphate => 2,5-Diamino-6-(5'-triphosphoryl-3',4'-trihydroxy-2'-oxopentyl)-amino-4-oxopyrimidine. Reaction R05048 (folE), as in step 3 of module M00126.
(4) 2,5-Diamino-6-(5'-triphosphoryl-3',4'-trihydroxy-2'-oxopentyl)-amino-4-oxopyrimidine => 7,8-Dihydroneopterin 3'-triphosphate. Reaction R04639 (folE), as in step 4 of module M00126.
(5) 7,8-Dihydroneopterin 3'-triphosphate => 6-Carboxy-5,6,7,8-tetrahydropterin. 7,8-Dihydroneopterin 3'-triphosphate + H2O <=> 6-Carboxy-5,6,7,8-tetrahydropterin + Acetaldehyde + Triphosphate (R09959, EC 4.1.2.50). Catalysed by 6-pyruvoyltetrahydropterin/6-carboxytetrahydropterin synthase: AB3G31_06860.
(6) 6-Carboxy-5,6,7,8-tetrahydropterin => 7-Carboxy-7-carbaguanine. 6-Carboxy-5,6,7,8-tetrahydropterin <=> 7-Carboxy-7-carbaguanine + Ammonia (R10002, EC 4.3.99.3). Catalysed by 7-carboxy-7-deazaguanine synthase: queE (AB3G31_06865).
(7) 7-Carboxy-7-carbaguanine => 7-Cyano-7-carbaguanine. 2 ATP + Ammonia + 7-Carboxy-7-carbaguanine <=> 2 AMP + 2 Diphosphate + 7-Cyano-7-carbaguanine (R09978, EC 6.3.4.20). Catalysed by 7-cyano-7-deazaguanine synthase: queC (AB3G31_06605).
(8) 7-Cyano-7-carbaguanine => 7-Aminomethyl-7-carbaguanine. 7-Aminomethyl-7-carbaguanine + 2 NADP+ <=> 7-Cyano-7-carbaguanine + 2 NADPH + 2 H+ (R07605, EC 1.7.1.13). Catalysed by 7-cyano-7-deazaguanine reductase: queF (AB3G31_16080).

## Molybdenum cofactor biosynthesis, GTP => molybdenum cofactor (module M00880, complete in this genome)
(1) GTP => (8S)-3',8-Cyclo-7,8-dihydroguanosine 5'-triphosphate. GTP + S-Adenosyl-L-methionine + Reduced acceptor <=> (8S)-3',8-Cyclo-7,8-dihydroguanosine 5'-triphosphate + 5'-Deoxyadenosine + L-Methionine + Acceptor (R09394, EC 4.1.99.22). Catalysed by GTP 3',8-cyclase: moaA (AB3G31_13690).
(2) (8S)-3',8-Cyclo-7,8-dihydroguanosine 5'-triphosphate => Precursor Z. (8S)-3',8-Cyclo-7,8-dihydroguanosine 5'-triphosphate + H2O <=> Precursor Z + Diphosphate (R11372, EC 4.6.1.17). Catalysed by cyclic pyranopterin monophosphate synthase: moaC (AB3G31_01910).
(3) Precursor Z => Molybdopterin. Precursor Z + 2 Thiocarboxy-[sulfur-carrier protein] <=> Molybdopterin + 2 Sulfur-carrier protein (R09395, EC 2.8.1.12). Catalysed by molybdopterin synthase catalytic subunit: AB3G31_05670.
(4) Molybdopterin => Adenylated molybdopterin. ATP + Molybdopterin <=> Diphosphate + Adenylated molybdopterin (R09726, EC 2.7.7.75). Catalysed by molybdopterin adenylyltransferase: mog (AB3G31_07100).
(5) Adenylated molybdopterin => Molybdoenzyme molybdenum cofactor. Adenylated molybdopterin + Molybdate <=> Molybdoenzyme molybdenum cofactor + AMP + H2O (R09735, EC 2.10.1.1). Catalysed by molybdopterin molybdotransferase: glp (AB3G31_04760).

## Further reactions
GTP => 2,5-Diamino-6-(5-phospho-D-ribosylamino)pyrimidin-4(3H)-one. GTP + 4 H2O <=> Formate + 2,5-Diamino-6-(5-phospho-D-ribosylamino)pyrimidin-4(3H)-one + 2 Orthophosphate (R00425, EC 3.5.4.25). Catalysed by 3,4-dihydroxy 2-butanone 4-phosphate synthase / GTP cyclohydrolase II: ribBA (AB3G31_16485).
7,8-Dihydroneopterin 3'-triphosphate => 6-Pyruvoyltetrahydropterin. 7,8-Dihydroneopterin 3'-triphosphate <=> 6-Pyruvoyltetrahydropterin + Triphosphate (R04286, EC 4.2.3.12). Catalysed by 6-pyruvoyltetrahydropterin/6-carboxytetrahydropterin synthase: AB3G31_06860.
7,8-Dihydroneopterin => 7,8-Dihydroxanthopterin. 7,8-Dihydroneopterin + Oxygen <=> 7,8-Dihydroxanthopterin + Formate + Glycolaldehyde (R11037, EC 1.13.11.81). Catalysed by 7,8-dihydroneopterin aldolase/epimerase/oxygenase: AB3G31_18750.
7,8-Dihydroneopterin <=> 7,8-Dihydromonapterin (R11073, EC 5.1.99.8). Catalysed by 7,8-dihydroneopterin aldolase/epimerase/oxygenase: AB3G31_18750.
Dihydrofolate <=> Folate. Dihydrofolate + NAD+ <=> Folate + NADH + H+ (R02235, EC 1.5.1.3). Catalysed by dihydrofolate reductase: AB3G31_06725.
Folate => Tetrahydrofolate. Tetrahydrofolate + 2 NAD+ <=> Folate + 2 NADH + 2 H+ (R00937, EC 1.5.1.3). Catalysed by dihydrofolate reductase: AB3G31_06725.
Tetrahydrofolate <=> THF-L-glutamate. ATP + Tetrahydrofolate + L-Glutamate <=> ADP + Orthophosphate + THF-L-glutamate (R00942, EC 6.3.2.17). Catalysed by dihydrofolate synthase / folylpolyglutamate synthase: folC.
Folate => Tetrahydrofolate. Tetrahydrofolate + 2 NADP+ <=> Folate + 2 NADPH + 2 H+ (R00940, EC 1.5.1.3). Catalysed by dihydrofolate reductase: AB3G31_06725.
Dihydrofolate <=> Folate. Dihydrofolate + NADP+ <=> Folate + NADPH + H+ (R02236, EC 1.5.1.3). Catalysed by dihydrofolate reductase: AB3G31_06725.
Tetrahydrobiopterin => 4a-Hydroxytetrahydrobiopterin. L-Phenylalanine + Tetrahydrobiopterin + Oxygen <=> L-Tyrosine + 4a-Hydroxytetrahydrobiopterin (R07211, EC 1.14.16.1). Catalysed by phenylalanine-4-hydroxylase: phhA (AB3G31_19140).
4a-Hydroxytetrahydrobiopterin => Dihydrobiopterin. 4a-Hydroxytetrahydrobiopterin <=> Dihydrobiopterin + H2O (R04734, EC 4.2.1.96). Catalysed by 4a-hydroxytetrahydrobiopterin dehydratase: AB3G31_07530.
7,8-Dihydrobiopterin => Tetrahydrobiopterin. Tetrahydrobiopterin + NADP+ <=> 7,8-Dihydrobiopterin + NADPH + H+ (R11765, EC 1.5.1.3). Catalysed by dihydrofolate reductase: AB3G31_06725.
Molybdoenzyme molybdenum cofactor => Guanylyl molybdenum cofactor. Molybdoenzyme molybdenum cofactor + GTP <=> Guanylyl molybdenum cofactor + Diphosphate (R11581, EC 2.7.7.77). Catalysed by molybdenum cofactor guanylyltransferase: mobA (AB3G31_13695).
Chorismate => 4-Amino-4-deoxychorismate. Chorismate + L-Glutamine <=> 4-Amino-4-deoxychorismate + L-Glutamate (R01716, EC 2.6.1.85). Catalysed by para-aminobenzoate synthetase / 4-amino-4-deoxychorismate lyase: pabB (AB3G31_20245).
4-Amino-4-deoxychorismate => 4-Aminobenzoate. 4-Amino-4-deoxychorismate <=> 4-Aminobenzoate + Pyruvate (R05553, EC 4.1.3.38). Catalysed by para-aminobenzoate synthetase / 4-amino-4-deoxychorismate lyase: pabB.
THF-polyglutamate <=> THF-polyglutamate. ATP + THF-polyglutamate(n) + L-Glutamate <=> ADP + Orthophosphate + THF-polyglutamate(n+1) (R04241, EC 6.3.2.17). Catalysed by dihydrofolate synthase / folylpolyglutamate synthase: folC.

## Modules complete in this genome
Tetrahydrofolate biosynthesis, GTP => THF (M00126)
Molybdenum cofactor biosynthesis, GTP => molybdenum cofactor (M00880)
PreQ1 biosynthesis, GTP => 7-Aminomethyl-7-deazaguanine (M00988)
